Nucleotide excision repair - Francisella tularensis subsp. novicida U112
KEGG pathway ftx03420
Organism: Francisella tularensis subsp. novicida U112 (Prokaryotes > Bacteria > other Gammaproteobacteria > Francisella)
Derived from the reference map by orthology, which does not show that the pathway is active here.
Class: Genetic Information Processing > Replication and repair

Genes
  mfd (AW25_969): transcription-repair coupling factor [K03723; EC 5.6.2.4]
  uvrA (AW25_1359): excinuclease ABC subunit A [K03701]
  uvrB (AW25_831): excinuclease ABC subunit B [K03702]
  uvrC (AW25_1344): excinuclease ABC subunit C [K03703]
  AW25_1244: hypothetical protein [K03657; EC 5.6.2.4]
  AW25_403: hypothetical protein [K03657; EC 5.6.2.4]
  polA (AW25_393): DNA polymerase I [K02335; EC 2.7.7.7]
  ligA (AW25_653): DNA ligase, NAD-dependent [K01972; EC 6.5.1.2]
